galactolipid biosynthesis I

Organism: Citrus sinensis
Source: SweetorangeCyc enzyme list, placed on PMN pathways by enzyme name (computationally predicted pathway/genome database)

Steps:
1. UDP-α-D-galactose + a 1,2-diacyl-sn-glycerol => a 1,2-diacyl-3-O-(β-D-galactopyranosyl)-sn-glycerol + UDP + H+ (EC 2.4.1.46; 2.4.1.46-RXN)
   enzyme: monogalactosyldiacylglycerol synthase, encoded by ORANGE1.1G047228M.G, ORANGE1.1G012492M.G, ORANGE1.1G036427M.G, ORANGE1.1G040930M.G
2. 2 1,2-diacyl-3-O-(β-D-galactopyranosyl)-sn-glycerol => a 1,2-diacyl-sn-glycerol + a 1,2-diacyl-3-O-[β-D-galactosyl-(1→6)-β-D-galactosyl]-sn-glycerol (EC 2.4.1.184; RXN-1226)
   no enzyme is linked to this step in the database
3. a 1,2-diacyl-3-O-(β-D-galactopyranosyl)-sn-glycerol + a 1,2-diacyl-3-O-[β-D-galactosyl-(1→6)-β-D-galactosyl]-sn-glycerol => a trigalactosyldiacylglycerol + a 1,2-diacyl-sn-glycerol (EC 2.4.1.184; RXN-9721)
   no enzyme is linked to this step in the database
4. a 1,2-diacyl-3-O-(β-D-galactopyranosyl)-sn-glycerol + a trigalactosyldiacylglycerol => a tetragalactosyldiacylglycerol + a 1,2-diacyl-sn-glycerol (EC 2.4.1.184; RXN-16635)
   no enzyme is linked to this step in the database
5. UDP-α-D-galactose + a 1,2-diacyl-3-O-(β-D-galactopyranosyl)-sn-glycerol => an α,β-digalactosyldiacylglycerol + UDP + H+ (EC 2.4.1.241; RXN-1225)
   enzyme: digalactosyldiacylglycerol synthase, encoded by ORANGE1.1G008544M.G, ORANGE1.1G012256M.G, ORANGE1.1G043412M.G, ORANGE1.1G003992M.G
   follows step 1

Genes (8): ORANGE1.1G047228M.G, ORANGE1.1G012492M.G, ORANGE1.1G036427M.G, ORANGE1.1G040930M.G, ORANGE1.1G008544M.G, ORANGE1.1G012256M.G, ORANGE1.1G043412M.G, ORANGE1.1G003992M.G

Identifier: PWY-401
Synonyms: galactosylglyceride biosynthesis I; glycosylglyceride biosynthesis
Pathway class: Glycolipid Biosynthesis
Evidence in the reference record: computational

Summary (from the reference record of this pathway):
General Info Phosphoglycerides (phospholipids) are major membrane lipids found in nature which have phosphate as their hydrophilic heads. In contrast, the plant plastid (including chloroplast) membrane only has phosphoglycerides as a minor constituent. Instead, glycosylglycerides (glycolipids) are the main membrane lipids, which have sugars as their hydrophilic heads. There are three important glycosylglycerides: monogalactosyldiacylglycerol (MGDG), digalactosyldiacylglycerol (DGDG), and sulfoquinovosyldiacylglycerol (SQDG, see sulfolipid biosynthesis). Both MGDG and DGDG have galactose as the sugar group and are also known as galactolipids. SQDG has sulfoquinovose as the sugar group and is thus known as sulfolipid. All these glycosylglycerides are synthesized within the chloroplast using diacylglycerol (DAG) as the substrate. In plants, DAG and DAG-derived glycosylglycerides are classified as either prokaryotic or eukaryotic. The prokaryotic pathway uses fatty acids synthesized de novo in plastids. Because of the substrate specificity of plastid acyltransferases, the DAG pool made from the prokaryotic pathway has 16-carbon fatty acids at the sn-2 position of glycerol backbone, and 18-carbon at the sn-1 position. The C18/C16 structure is similar to that of cyanobacteria glycerolipids and is called prokaryotic. In the eukaryotic pathway, fatty acids synthesized in plastids are exported to cytosol, and are used in endoplasmic reticulum for the synthesis of DAG. Because of the substrate specificity of ER isozyme acyltransferases, the DAG pool is highly enriched with 18-carbon fatty acids at sn-1 and sn-2 positions. The C18/C18 structure is only found in eukaryotic lipids, and is thus called eukaryotic. About this pathway In Arabidopsis, MGD1 and DGD1 are responsible for the bulk of MGDG and DGDG biosynthesis, respectively. MGD2, MGD3 and DGD2 are of conditional importance in glycolipid biosynthesis when the plants are under phosphate deprivation. In addition to MGDG and DGDG, under certain circumstances, plants can synthesize higher galactosylated forms of galactoglycerolipids by a galactolipid:galactolipid galactosyltransferase (GGGT). The GGGT activity is not detectable in plants under normal growth conditions. Since GGGT activity also generates a DAG molecule, by providing DAG, it is postulated to be involved in remodeling of MGDG or triacylglycerol biosynthesis in extreme conditions.
